RNA processing > RNA surveillance > exosome complex > associated co-factor activities > regulatory cofactor (RIPR)
Setaria italica, MapMan bin assignment (PLAZA 5.0)

Identifier: 16.4.1.2.8
Parent bin: RNA processing > RNA surveillance > exosome complex > associated co-factor activities

Genes assigned to this bin (1):
- Seita.3G146400
